A KEGG organism pathway
Organism: Acinetobacter bereziniae (Prokaryotes > Bacteria > other Gammaproteobacteria > Acinetobacter)
The steps and any description are KEGG's general ones. This genome's genes are matched to them by orthology.

Reaction sequence 1 (genes listed for only part of it)
Step 1: D-Erythrose 4-phosphate <=> 4-Phospho-D-erythronate. Reaction R01825. No gene is listed for this step.
Step 2: 4-Phospho-D-erythronate <=> 2-Oxo-3-hydroxy-4-phosphobutanoate. 4-Phospho-D-erythronate + NAD+ <=> 2-Oxo-3-hydroxy-4-phosphobutanoate + NADH + H+ (R04210, EC 1.1.1.290). Catalysed by erythronate-4-phosphate dehydrogenase: BSR55_14925.
Step 3: 2-Oxo-3-hydroxy-4-phosphobutanoate <=> O-Phospho-4-hydroxy-L-threonine. O-Phospho-4-hydroxy-L-threonine + 2-Oxoglutarate <=> 2-Oxo-3-hydroxy-4-phosphobutanoate + L-Glutamate (R05085, EC 2.6.1.52). Catalysed by phosphoserine aminotransferase: BSR55_13715.
Step 4: O-Phospho-4-hydroxy-L-threonine => 2-Amino-3-oxo-4-phosphonooxybutyrate. Reaction R05681. No gene is listed for this step.
Step 5: 2-Amino-3-oxo-4-phosphonooxybutyrate => 3-Amino-2-oxopropyl phosphate. Reaction R07406. No gene is listed for this step.
Step 6: 3-Amino-2-oxopropyl phosphate => Pyridoxine phosphate. 3-Amino-2-oxopropyl phosphate + 1-Deoxy-D-xylulose 5-phosphate <=> Pyridoxine phosphate + Orthophosphate + 2 H2O (R05838, EC 2.6.99.2). Catalysed by pyridoxine 5-phosphate synthase: BSR55_15025.
Step 7: Pyridoxine phosphate => Pyridoxal phosphate. Pyridoxine phosphate + Oxygen <=> Hydrogen peroxide + Pyridoxal phosphate (R00278, EC 1.4.3.5). Catalysed by pyridoxamine 5'-phosphate oxidase: BSR55_03735, BSR55_20290.

Further reactions
* O-Phospho-4-hydroxy-L-threonine => 4-Hydroxy-L-threonine. O-Phospho-4-hydroxy-L-threonine + H2O <=> 4-Hydroxy-L-threonine + Orthophosphate (R05086, EC 4.2.3.1). Catalysed by threonine synthase: BSR55_19635.
* Pyridoxine <=> Pyridoxal. Pyridoxine + Oxygen <=> Pyridoxal + Hydrogen peroxide (R01711, EC 1.4.3.5). Catalysed by pyridoxamine 5'-phosphate oxidase: BSR55_03735, BSR55_20290.
* Pyridoxamine phosphate => Pyridoxal phosphate. Pyridoxamine phosphate + H2O + Oxygen <=> Pyridoxal phosphate + Ammonia + Hydrogen peroxide (R00277, EC 1.4.3.5). Catalysed by pyridoxamine 5'-phosphate oxidase: BSR55_03735, BSR55_20290.
* Pyridoxamine <=> Pyridoxal. Pyridoxamine + H2O + Oxygen <=> Pyridoxal + Ammonia + Hydrogen peroxide (R01710, EC 1.4.3.5). Catalysed by pyridoxamine 5'-phosphate oxidase: BSR55_03735, BSR55_20290.

Compounds on the reference map, across all species
Pyridoxal phosphate; L-Glutamine; D-Ribose 5-phosphate; D-Glyceraldehyde 3-phosphate; Succinate semialdehyde; Pyridoxal; Glycolaldehyde; D-Erythrose 4-phosphate; Pyridoxine; Pyridoxamine; Pyridoxine phosphate; Pyridoxamine phosphate; 4-Pyridoxate; 4-Pyridoxolactone; 2-(Acetamidomethylene)succinate; 3-Hydroxy-2-methylpyridine-5-carboxylate; 4-Phospho-D-erythronate; 2-(Hydroxymethyl)-4-oxobutanoate; 3-Hydroxy-2-methylpyridine-4,5-dicarboxylate; 2-(Hydroxymethyl)-3-(acetamidomethylene)succinate; 3-Hydroxy-4-hydroxymethyl-2-methylpyridine-5-carboxylate; 2-Methyl-3-hydroxy-5-formylpyridine-4-carboxylate; Isopyridoxal; 5-Pyridoxolactone; 2-Oxo-3-hydroxy-4-phosphobutanoate; O-Phospho-4-hydroxy-L-threonine; 4-Hydroxy-L-threonine; 2-Amino-3-oxo-4-phosphonooxybutyrate; 3-Amino-2-oxopropyl phosphate

Name of this pathway: Vitamin B6 metabolism - Acinetobacter bereziniae
KEGG pathway aber00750
Class: Metabolism > Metabolism of cofactors and vitamins

Related pathways
* Glycolysis / Gluconeogenesis; Pentose phosphate pathway; Glyoxylate and dicarboxylate metabolism; Butanoate metabolism; Thiamine metabolism
